EMBL GEMs Pseudomonas azotifigens DSM 17556: Glycine, serine, alanine, and threonine metabolism
Organism: Pseudomonas azotifigens DSM 17556
3 reactions and 2 genes.
The model file names no subsystems; reactions are grouped by the subsystem or pathway that their identifiers have in BiGG, VMH, KEGG or MetaCyc, so a group may be only a fragment of its pathway.

reaction | equation | compartment | EC | gene rule | PMID
HSDx | L-Homoserine + NAD+ ⇌ L-Aspartate 4-semialdehyde + H+ + NADH | cytosol | 1.1.1.3 | WP_028240470.1 | -
L-allo-Threonine Aldolase | L-Allo-threonine → Acetaldehyde + Glycine | cytosol | 4.1.2.5 | WP_028240749.1 | -
Threonine aldolase | L-Threonine → Acetaldehyde + Glycine | cytosol | 4.1.2.5 | WP_028240749.1 | -

Genes: WP_028240470.1, WP_028240749.1